# Coenzyme metabolism > tetrapyrrole biosynthesis > protoporphyrin IX formation > uroporphyrinogen III decarboxylase

Organism: Chenopodium quinoa
Source: MapMan bin assignment (MapMan store resource 546)

Genes assigned to this bin (6):
aur62012354-ra, aur62026397-ra, aur62027453-ra, aur62031246-ra, aur62043570-ra, aur62044186-ra

Identifier: 7.12.4.1
Parent bin: Coenzyme metabolism > tetrapyrrole biosynthesis > protoporphyrin IX formation
